# Protein translocation > chloroplast > inner envelope TIC translocation system > redox regulon complex

Organism: Calamus simplicifolius
Source: MapMan bin assignment (PLAZA 5.0)

Protein translocation > chloroplast > inner envelope TIC translocation system > redox regulon complex > component Tic32 (1):
CALSI_Maker00034490

Protein translocation > chloroplast > inner envelope TIC translocation system > redox regulon complex > component Tic55 (2):
CALSI_Maker00005808, CALSI_Maker00005807

Protein translocation > chloroplast > inner envelope TIC translocation system > redox regulon complex > component Tic62 (1):
CALSI_Maker00044902

Identifier: 23.1.3.5
Parent bin: Protein translocation > chloroplast > inner envelope TIC translocation system
Child terms with annotated genes: Protein translocation > chloroplast > inner envelope TIC translocation system > redox regulon complex > component Tic32 (1); Protein translocation > chloroplast > inner envelope TIC translocation system > redox regulon complex > component Tic55 (2); Protein translocation > chloroplast > inner envelope TIC translocation system > redox regulon complex > component Tic62 (1)
